Pathway: Protein export - Pseudochrobactrum sp. XF203
KEGG pathway psxf03060
Organism: Pseudochrobactrum sp. XF203 (Prokaryotes > Bacteria > Alphaproteobacteria > Pseudochrobactrum)
The steps and any description are KEGG's general ones. This genome's genes are matched to them by orthology.
Class: Genetic Information Processing > Folding, sorting and degradation

[Genes]
- secY (LDL70_09070): (GenBank) preprotein translocase subunit SecY [K03076]
- secE (LDL70_09240): (GenBank) preprotein translocase subunit SecE [K03073]
- secG (LDL70_05830): (GenBank) preprotein translocase subunit SecG [K03075]
- secD (LDL70_08735): (GenBank) protein translocase subunit SecD [K12257]
- secD (LDL70_09590): (GenBank) protein translocase subunit SecD [K12257]
- yajC (LDL70_08740): (GenBank) preprotein translocase subunit YajC [K03210]
- yidC (LDL70_11940): (GenBank) membrane protein insertase YidC [K03217]
- secA (LDL70_12910): (GenBank) preprotein translocase subunit SecA [K03070; EC 7.4.2.8]
- secB (LDL70_15100): (GenBank) protein-export chaperone SecB [K03071]
- ffh (LDL70_13760): (GenBank) signal recognition particle protein [K03106; EC 3.6.5.4]
- ffs (LDL70_00100): (GenBank) signal recognition particle sRNA small type [K01983]
- ftsY (LDL70_14890): (GenBank) signal recognition particle-docking protein FtsY [K03110]
- LDL70_17920: ArsA family ATPase [K01551; EC 7.3.2.7, 7.3.-.-]
- LDL70_08775: twin-arginine translocase TatA/TatE family subunit [K03116]
- tatB (LDL70_08770): (GenBank) Sec-independent protein translocase protein TatB [K03117]
- tatC (LDL70_08765): (GenBank) twin-arginine translocase subunit TatC [K03118]
- lepB (LDL70_04435): (GenBank) signal peptidase I [K03100; EC 3.4.21.89]
- lspA (LDL70_00660): (GenBank) signal peptidase II [K03101; EC 3.4.23.36]
